Organism: Actinomadura hallensis. Proteins placed by automatic annotation (unreviewed entries).

Sub-pathway: D-xylulose 5-phosphate from L-arabinose (bacterial route)
Step 1 of 3: L-arabinose isomerase (EC 5.3.1.4). Genes: araA (FHX41_1609, A0A543IBN5)
  beta-L-arabinopyranose = L-ribulose [RHEA:14821]
Step 2 of 3: ribulokinase (EC 2.7.1.16). Genes: FHX41_1610 (A0A543IBN7)
  L-ribulose + ATP = L-ribulose 5-phosphate + ADP + H(+) [RHEA:22072]

Pathway: L-arabinose degradation via L-ribulose (carbohydrate degradation) in Actinomadura hallensis.
